Ether lipid biosynthesis in Sclerurus mexicanus

Class: Glycerolipid metabolism. Proteins placed by automatic annotation (unreviewed entries).

Member: alkylglycerone-phosphate synthase (EC 2.5.1.26). Genes: Agps_0 (SCLMEX_R04873, A0A7K8W5C9), Agps_2 (SCLMEX_R04876, A0A7K8W5D2), Agps_1 (SCLMEX_R04875, A0A7K8W5N5)
  a long chain fatty alcohol + a 1-acylglycerone 3-phosphate = a 1-O-alkylglycerone 3-phosphate + a long-chain fatty acid + H(+) [RHEA:36171]
